Organism: Fusarium phyllophilum. Proteins placed by automatic annotation (unreviewed entries).

Sub-pathway: L-threonine from L-aspartate
Step 2 of 5: aspartate-semialdehyde dehydrogenase (EC 1.2.1.11). Genes: FPHYL_9599 (A0A8H5N260)
  L-aspartate 4-semialdehyde + phosphate + NADP(+) = 4-phospho-L-aspartate + NADPH + H(+) [RHEA:24284]
Step 3 of 5: homoserine dehydrogenase (EC 1.1.1.3). Genes: FPHYL_7372 (A0A8H5JPG3)
  L-homoserine + NADP(+) = L-aspartate 4-semialdehyde + NADPH + H(+) [RHEA:15761]
Step 4 of 5: homoserine kinase (EC 2.7.1.39). Genes: FPHYL_12742 (A0A8H5IKB2)
  L-homoserine + ATP = O-phospho-L-homoserine + ADP + H(+) [RHEA:13985]

Pathway: L-threonine biosynthesis (amino-acid biosynthesis) in Fusarium phyllophilum.
